Pathway: Sphingolipid metabolism - Streptococcus pseudopneumoniae
KEGG pathway std00600
Organism: Streptococcus pseudopneumoniae (Prokaryotes > Bacteria > Bacilli > Streptococcus)
The steps and any description are KEGG's general ones. This genome's genes are matched to them by orthology.
Class: Metabolism > Lipid metabolism

Reactions:
Lactosylceramide => Glucosylceramide. Lactosylceramide + H2O <=> Glucosylceramide + D-Galactose (R03355, EC 3.2.1.23). Catalysed by beta-galactosidase: SPPN_03395.
Gangliotriaosylceramide-II3 sulfate => Lactosylceramide sulfate. Gangliotriaosylceramide-II3 sulfate + H2O <=> Lactosylceramide sulfate + N-Acetyl-D-galactosamine (R12963, EC 3.2.1.52). Catalysed by hexosaminidase: SPPN_00830, SPPN_10995.
GM4 => Galactosylceramide. Galactosylceramide + N-Acetylneuraminate <=> GM4 + H2O (R04018, EC 3.2.1.18). Catalysed by sialidase-1: SPPN_08220.
Globoside => alpha-D-Galactosyl-(1->4)-beta-D-galactosyl-(1->4)-beta-D-glucosyl-(1<->1)-ceramide. alpha-D-Galactosyl-(1->4)-beta-D-galactosyl-(1->4)-beta-D-glucosyl-(1<->1)-ceramide + N-Acetyl-D-galactosamine <=> Globoside + H2O (R04184, EC 3.2.1.52). Catalysed by hexosaminidase: SPPN_00830, SPPN_10995.
N-Acetyl-D-galactosaminyl-(N-acetylneuraminyl)-D-galactosyl-D-glucosylceramide => GM3. N-Acetyl-D-galactosaminyl-(N-acetylneuraminyl)-D-galactosyl-D-glucosylceramide + H2O <=> GM3 + N-Acetyl-D-galactosamine (R04586, EC 3.2.1.52). Catalysed by hexosaminidase: SPPN_00830, SPPN_10995.
GM3 => Lactosylceramide. Lactosylceramide + N-Acetylneuraminate <=> GM3 + H2O (R03491, EC 3.2.1.18). Catalysed by sialidase-1: SPPN_08220.
GA2 => Lactosylceramide. GA2 + H2O <=> Lactosylceramide + N-Acetyl-D-galactosamine (R03492, EC 3.2.1.52). Catalysed by hexosaminidase: SPPN_00830, SPPN_10995.

Compounds on the reference map, across all species:
L-Serine; Palmitoyl-CoA; N-Acylsphingosine; Sphingosine; Ethanolamine phosphate; Sphingomyelin; Sphinganine; Sphinganine 1-phosphate; Glucosylceramide; Lactosylceramide; Psychosine; Galactosylceramide; 3-Dehydrosphinganine; Ceramide 1-phosphate; D-Glucosylsphingosine; Globoside; Lactosylceramide sulfate; Sphingosyl-phosphocholine; GM3; alpha-D-Galactosyl-(1->4)-beta-D-galactosyl-(1->4)-beta-D-glucosyl-(1<->1)-ceramide; N-Acetyl-D-galactosaminyl-(N-acetylneuraminyl)-D-galactosyl-D-glucosylceramide; D-Galactosyl-N-acetyl-D-galactosaminyl-(N-acetylneuraminyl)-D-galactosyl-D-glucosylceramide; Ceramide 2-aminoethylphosphonate; Ceramide phosphoethanolamine; Sphingosine 1-phosphate; Sulfatide; Digalactosylceramide; Digalactosylceramide sulfate; GM4; GA2; GA1; Dihydroceramide; Phytosphingosine; Phytoceramide; Gangliotriaosylceramide-II3 sulfate; Oxidized ceramide

Related pathways:
Glycine, serine and threonine metabolism
